L-arginine degradation via AST pathway in Paraburkholderia ultramafica

Class: Amino-acid degradation. Proteins placed by automatic annotation (unreviewed entries).

Sub-pathway: L-glutamate and succinate from L-arginine
Step 2 of 5: N-succinylarginine dihydrolase (EC 3.5.3.23). Genes: astB (LMG28614_02690, A0A6S7B561)
  N(2)-succinyl-L-arginine + 2 H2O + 2 H(+) = N(2)-succinyl-L-ornithine + 2 NH4(+) + CO2 [RHEA:19533]
Step 4 of 5: succinylglutamate-semialdehyde dehydrogenase (EC 1.2.1.71). Genes: astD_1 (LMG28614_02691, A0A6S7BEI7)
  N-succinyl-L-glutamate 5-semialdehyde + NAD(+) + H2O = N-succinyl-L-glutamate + NADH + 2 H(+) [RHEA:10812]
Step 5 of 5: succinylglutamate desuccinylase (EC 3.5.1.96). Genes: astE (LMG28614_02689, A0A6S7B595)
  N-succinyl-L-glutamate + H2O = L-glutamate + succinate [RHEA:15169]
